Reactions with no subsystem in unclassified Clostridiales 2 (metagenomic species pangenome msp_1185) (part 1 of 2)
Subsystem of Gut microbiome atlas model msp_1185, a genome-scale metabolic model of unclassified Clostridiales 2 (metagenomic species pangenome msp_1185). It holds 336 reactions.

1. Raffinose:raffinose alpha-D-galactosyltransferase, EC 2.4.1.166
   2 Melitose <=> Sucrose + 1F-alpha-D-Galactosylraffinose  (cytosol)

2. Triphosphate phosphohydrolase, EC 3.6.1.25, 3.6.1.1
   Phosphate + PPi => H2O + Triphosphate  (cytosol)

3. adenylate kinase (Inorganic triphosphate), EC 2.7.4.3
   AMP + H+ + Triphosphate <=> ADP + PPi  (cytosol)

4. Adenosine 3',5'-bisphosphate 3'(2')-phosphohydrolase, EC 3.1.3.7
   H2O + Adenosine 3-5-bisphosphate => Phosphate + AMP + H+  (cytosol)

5. D-Glucose-6-phosphate ketol-isomerase, EC 5.3.1.9
   D-glucose-6-phosphate <=> D-fructose-6-phosphate  (cytosol)

6. Pyrophosphate:D-fructose-6-phosphate 1-phosphotransferase, EC 2.7.1.90
   PPi + D-fructose-6-phosphate => Phosphate + H+ + D-fructose-1,6-bisphosphate  (cytosol)

7. CTP:D-fructose-6-phosphate 1-phosphotransferase, EC 2.7.1.11
   CTP + D-fructose-6-phosphate => CDP + D-fructose-1,6-bisphosphate  (cytosol)

8. CTP:pyruvate O2-phosphotransferase, EC 2.7.1.40
   Phosphoenolpyruvate + CDP => Pyruvate + CTP  (cytosol)

9. rxn05938, EC 1.2.7.1
   CoA + Pyruvate + Oxidizedferredoxin => CO2 + Acetyl-CoA + H+ + Reducedferredoxin  (cytosol)

10. Acetyl-CoA:maltose O-acetyltransferase, EC 2.3.1.79
   Acetyl-CoA + Maltose => CoA + Acetyl-maltose  (cytosol)

11. Acetyl-CoA:chloramphenicol O3-acetyltransferase, EC 2.3.1.28
   Acetyl-CoA + Chloramphenicol => CoA + Chloramphenicol 3-acetate  (cytosol)

12. Acetyl-CoA:carbon-dioxide ligase (ADP-forming), EC 6.4.1.2
   Acetyl-CoA + Carboxybiotin-carboxyl-carrier protein => Malonyl-CoA + Holo-[carboxylase]  (cytosol)

13. Biomass_Bacteria
   54.613 H2O + 59.98 ATP + 0.001787 NAD + 4.5e-05 NADH + 0.000335 NADPH + 0.000112 NADP + 0.000168 CoA + 0.01128 NH3 + 0.000223 FAD + 0.000223 Pyridoxal phosphate + 0.000223 S-Adenosyl-L-methionine + 0.000279 Acetyl-CoA + 0.2557 L-Glutamate + 0.000223 Heme + 0.003008 Mn2+ + 0.5953 Glycine + 0.003008 Zn2+ + 0.4991 L-Alanine + 0.2091 GTP + 0.3334 L-Lysine + 0.2342 L-Aspartate + 0.000223 GSH + 0.00376 Sulfate + 0.2874 L-Arginine + 0.1298 CTP + 0.2557 L-Glutamine + 0.2097 L-Serine + 0.000223 TPP + 0.003008 Cu2+ + 0.1493 L-Methionine + 0.1401 UTP + 0.004512 Ca2+ + 0.05523 L-Tryptophan + 0.18 L-Phenylalanine + 0.134 L-Tyrosine + 3.1e-05 Malonyl-CoA + 9.8e-05 Succinyl-CoA + 0.08899 L-Cysteine + 0.000223 Tetrahydrofolate + 0.004512 Cl- + 0.4378 L-Leucine + 0.02481 dATP + 0.03327 Putrescine + 0.0921 L-Histidine + 0.000223 5-10-Methylenetetrahydrofolate + 0.2148 L-Proline + 0.2342 L-Asparagine + 0.003008 Co2+ + 0.4119 L-Valine + 0.2465 L-Threonine + 0.000223 10-Formyltetrahydrofolate + 0.000223 Chorismate + 0.000223 Riboflavin + 0.02561 dGTP + 0.007519 Mg + 0.006744 Spermidine + 0.2823 L-Isoleucine + 0.000223 5-Methyltetrahydrofolate + 0.02561 dCTP + 0.02481 TTP + 0.000223 Siroheme + 5.5e-05 Bactoprenyl diphosphate + 0.006767 Fe2+ + 0.006767 fe3 + 0.001345 two linked disacharide tripeptide murein units (uncrosslinked, middle of chain) + 0.000605 two disacharide linked murein units, tripeptide crosslinked tetrapeptide (A2pm->D-ala) (middle of chain) + 0.005381 two linked disacharide tetrapeptide murein units (uncrosslinked, middle of chain) + 0.005448 two disacharide linked murein units, tetrapeptide corsslinked tetrapeptide (A2pm->D-ala) (middle of chain) + 0.000673 three disacharide linked murein units (tetrapeptide crosslinked tetrapeptide (A2pm->D-ala) & tetrapeptide corsslinked tetrapeptide (A2pm->D-ala)) (middle of chain) => 59.81 ADP + 58.8062 Phosphate + 0.7498 PPi + 59.81 H+ + Biomass  (cytosol)

14. biotin-carboxyl-carrier-protein:carbon-dioxide ligase (ADP-forming), EC 6.3.4.14
   ATP + H2CO3 + Holo-[carboxylase] <=> ADP + Phosphate + H+ + Carboxybiotin-carboxyl-carrier protein  (cytosol)

15. D-glucose O-acetyltransferase, EC 2.3.1.79
   Acetyl-CoA + D-Glucose => CoA + 6-Acetyl-D-glucose  (cytosol)

16. Acetyl-CoA:histone acetyltransferase, EC 2.3.1.48
   Acetyl-CoA + Histone-L-lysine => CoA + Acetylhistone  (cytosol)

17. 2-oxoglutarate synthase (rev), EC 1.2.7.3
   CO2 + H+ + Succinyl-CoA + Reducedferredoxin <=> CoA + 2-Oxoglutarate + Oxidizedferredoxin  (cytosol)

18. rxn11732, EC 1.1.1.95
   NADH + 2-Oxoglutarate + H+ => NAD + 2-Hydroxyglutarate  (cytosol)

19. 2-oxobutanoate:ferredoxin 2-oxidoreductase (CoA-propionylating), EC 1.2.7.1, 1.2.7.2
   CoA + 2-Oxobutyrate + Oxidizedferredoxin <=> CO2 + H+ + Propionyl-CoA + Reducedferredoxin  (cytosol)

20. PDH2, EC 1.2.7.1
   CoA + Pyruvate + FMN + H+ => CO2 + Acetyl-CoA + FMNH2  (cytosol)

21. TMDSf, EC 2.1.1.45
   5-10-Methylenetetrahydrofolate + dUMP + FMNH2 <=> FMN + Tetrahydrofolate + dTMP  (cytosol)

22. 5,6,7,8-Tetrahydrofolate:NAD+ oxidoreductase, EC 1.5.1.3
   NAD + Tetrahydrofolate => NADH + 3 H+ + Folate  (cytosol)

23. 5,6,7,8-Tetrahydrofolate:NADP+ oxidoreductase, EC 1.5.1.3
   NADP + Tetrahydrofolate => NADPH + 3 H+ + Folate  (cytosol)

24. Hypothetical enzyme
   H2O + Pyruvate + Glyceraldehyde3-phosphate => Phosphate + CO2 + 1-Deoxy-D-xylulose  (cytosol)

25. thiazole synthesis from xylulose
   L-Tyrosine + L-Cysteine + 1-Deoxy-D-xylulose => H2O + CO2 + NH3 + Pyruvate + 2 H+ + 4-Methyl-5--2-hydroxyethyl-thiazole + 4-Hydroxy-benzylalcohol  (cytosol)

26. rxn90004, EC 2.7.1.40
   Pyruvate + dCTP <=> Phosphoenolpyruvate + dCDP  (cytosol)

27. UTP:pyruvate O2-phosphotransferase, EC 2.7.1.40
   UDP + Phosphoenolpyruvate => Pyruvate + UTP  (cytosol)

28. rxn90005, EC 2.7.1.40
   Pyruvate + TTP <=> Phosphoenolpyruvate + dTDP  (cytosol)

29. ITP:pyruvate O2-phosphotransferase, EC 2.7.1.40
   Phosphoenolpyruvate + IDP => Pyruvate + ITP  (cytosol)

30. ITP:D-fructose-6-phosphate 1-phosphotransferase, EC 2.7.1.11
   ITP + D-fructose-6-phosphate => IDP + D-fructose-1,6-bisphosphate  (cytosol)

31. adentylate kinase (ITP), EC 2.7.4.3
   AMP + ITP <=> ADP + IDP  (cytosol)

32. ITP:Sedoheptulose 7-phosphate 1-phosphotransferase, EC 2.7.1.11
   ITP + Sedoheptulose7-phosphate => IDP + Sedoheptulose 1,7-bisphosphate  (cytosol)

33. UTP:D-fructose-6-phosphate 1-phosphotransferase, EC 2.7.1.11
   UTP + D-fructose-6-phosphate => UDP + D-fructose-1,6-bisphosphate  (cytosol)

34. UTP:Sedoheptulose 7-phosphate 1-phosphotransferase, EC 2.7.1.11
   UTP + Sedoheptulose7-phosphate => UDP + Sedoheptulose 1,7-bisphosphate  (cytosol)

35. UDP-N-acetylglucosamine diphosphorylase, EC 2.7.7.23
   UTP + N-Acetyl-D-glucosamine1-phosphate <=> PPi + UDP-N-acetyl-D-galactosamine  (cytosol)

36. UDP-N-acetyl-D-galactosamine pyrophosphohydrolase (periplasm), EC 3.6.1.45
   H2O + UDP-N-acetyl-D-galactosamine => UMP + N-Acetyl-D-galactosamine 1-phosphate  (cytosol)

37. UDPMurAc(oyl-L-Ala-D-gamma-Glu-L-Lys-D-Ala-D-Ala):undecaprenyl-, EC 2.7.8.13
   Undecaprenylphosphate + UDP-N-acetylmuramoyl-L-alanyl-D-glutamyl-L-lysyl-D-alanyl-D-alanine <=> UMP + N-acetylmuramoyl-L-alanyl-D-glutamyl-L-lysyl-D-alanyl-D-alanine-diphosphoundecaprenol  (cytosol)

38. UDP-N-acetylglucosamine-N-acetylmuramyl-(pentapeptide)pyrophosphoryl-undecaprenol N-acetylglucosamine transferase, EC 2.4.1.227
   UDP-N-acetylglucosamine + N-acetylmuramoyl-L-alanyl-D-glutamyl-L-lysyl-D-alanyl-D-alanine-diphosphoundecaprenol <=> UDP + Undecaprenyl-diphospho-N-acetylmuramoyl-(N-acetylglucosamine)-L-alanyl-D-glutamyl-L-lysyl-D-alanyl-D-alanine  (cytosol)

39. Undecaprenyl-diphospho-N-acetylmuramoyl-(N-acetylglucosamine)-, EC 6.3.1.2
   ATP + NH3 + Undecaprenyl-diphospho-N-acetylmuramoyl-(N-acetylglucosamine)-L-alanyl-D-glutamyl-L-lysyl-D-alanyl-D-alanine => ADP + Phosphate + H+ + Undecaprenyl-diphospho-N-acetylmuramoyl-(N-acetylglucosamine)-L-alanyl-D-glutaminyl-L-lysyl-D-alanyl-D-alanine  (cytosol)

40. L-Alanyl-tRNA:UDP-N-acetylmuramoyl-L-alanyl-D-glutamyl-L-lysyl-D-, EC 2.3.2.10
   Undecaprenyl-diphospho-N-acetylmuramoyl-(N-acetylglucosamine)-L-alanyl-D-glutaminyl-L-lysyl-D-alanyl-D-alanine + 5 Glycyl-tRNA(Gly) => 5 H+ + Undecaprenyl-diphospho-N-acetylmuramoyl-(N-acetylglucosamine)-L- alanyl-D-glutaminyl-L-lysyl-(glycyl)5-D-alanyl-D-alanine + 5 tRNA(Gly)  (cytosol)

41. L-Alanyl-tRNA:UDP-N-acetylmuramoyl-L-alanyl-D-glutamyl-L-lysyl-D-, EC 2.3.2.10
   4 H+ + Undecaprenyl-diphospho-N-acetylmuramoyl-(N-acetylglucosamine)-L- alanyl-D-isoglutaminyl-L-lysyl-(glycyl)5-D-alanyl-D-alanine + 5 tRNA(Gly) => Undecaprenyl-diphospho-N-acetylmuramoyl-(N-acetylglucosamine)-L-alanyl-D-isoglutaminyl-L-lysyl-D-alanyl-D-alanine + 5 Glycyl-tRNA(Gly)  (cytosol)

42. L-Alanyl-tRNA:UDP-N-acetylmuramoyl-L-alanyl-D-glutamyl-L-lysyl-D-, EC 2.3.2.10
   Undecaprenyl-diphospho-N-acetylmuramoyl-(N-acetylglucosamine)-L-alanyl-D-glutaminyl-meso-2,6-diaminopimeloyl-D-alanyl-D-alanine + 5 Glycyl-tRNA(Gly) => 5 H+ + Undecaprenyl-diphospho-N-acetylmuramoyl-(N-acetylglucosamine)-L- alanyl-D-glutaminyl-meso-2,6-diaminopimeloyl-(glycyl)5-D-alanyl-D- alanine + 5 tRNA(Gly)  (cytosol)

43. 4-hydroxy-benzyl-alcohol dehydrogenase
   NAD + 4-Hydroxy-benzylalcohol <=> NADH + H+ + p-Hydroxybenzaldehyde  (cytosol)

44. CTP:Sedoheptulose 7-phosphate 1-phosphotransferase, EC 2.7.1.11
   CTP + Sedoheptulose7-phosphate => CDP + Sedoheptulose 1,7-bisphosphate  (cytosol)

45. CDP-diacylglycerol synthetase (n-C12:0), EC 2.7.7.41
   CTP + 1,2-didodecanoyl-sn-glycerol 3-phosphate <=> PPi + CDP-1,2-didodecanoylglycerol  (cytosol)

46. Phosphatidylglycerol synthase (n-C12:0), EC 2.7.8.5
   Glycerol-3-phosphate + CDP-1,2-didodecanoylglycerol <=> CMP + Phosphatidylglycerophosphate didodecanoyl  (cytosol)

47. CDP-diacylglycerol synthetase (n-C14:0), EC 2.7.7.41
   CTP + 1,2-ditetradecanoyl-sn-glycerol 3-phosphate <=> PPi + CDP-1,2-ditetradecanoylglycerol  (cytosol)

48. Phosphatidylglycerol synthase (n-C14:0), EC 2.7.8.5
   Glycerol-3-phosphate + CDP-1,2-ditetradecanoylglycerol <=> CMP + Phosphatidylglycerophosphate ditetradecanoyl  (cytosol)

49. CDP-diacylglycerol synthetase (n-C14:1), EC 2.7.7.41
   CTP + 1,2-ditetradec-7-enoyl-sn-glycerol 3-phosphate <=> PPi + CDP-1,2-ditetradec-7-enoylglycerol  (cytosol)

50. Phosphatidylglycerol synthase (n-C14:1), EC 2.7.8.5
   Glycerol-3-phosphate + CDP-1,2-ditetradec-7-enoylglycerol <=> CMP + Phosphatidylglycerophosphate ditetradec-7-enoyl  (cytosol)

51. CDP-diacylglycerol synthetase (n-C16:0), EC 2.7.7.41
   CTP + 1,2-dihexadecanoyl-sn-glycerol 3-phosphate <=> PPi + CDP-1,2-dihexadecanoylglycerol  (cytosol)

52. Phosphatidylglycerol synthase (n-C16:0), EC 2.7.8.5
   Glycerol-3-phosphate + CDP-1,2-dihexadecanoylglycerol => CMP + Phosphatidylglycerophosphate dihexadecanoyl  (cytosol)

53. CDP-diacylglycerol synthetase (n-C16:1), EC 2.7.7.41
   CTP + 1,2-dihexadec-9-enoyl-sn-glycerol 3-phosphate <=> PPi + CDP-1,2-dihexadec-9-enoylglycerol  (cytosol)

54. Phosphatidylglycerol synthase (n-C16:1), EC 2.7.8.5
   Glycerol-3-phosphate + CDP-1,2-dihexadec-9-enoylglycerol <=> CMP + Phosphatidylglycerophosphate dihexadec-9-enoyl  (cytosol)

55. CDP-diacylglycerol synthetase (n-C18:0), EC 2.7.7.41
   CTP + 1,2-dioctadecanoyl-sn-glycerol 3-phosphate <=> PPi + CDP-1,2-dioctadecanoylglycerol  (cytosol)

56. Phosphatidylglycerol synthase (n-C18:0), EC 2.7.8.5
   Glycerol-3-phosphate + CDP-1,2-dioctadecanoylglycerol <=> CMP + Phosphatidylglycerophosphate dioctadecanoyl  (cytosol)

57. CDP-diacylglycerol synthetase (n-C18:1), EC 2.7.7.41
   CTP + 1,2-dioctadec-11-enoyl-sn-glycerol 3-phosphate <=> PPi + CDP-1,2-dioctadec-11-enoylglycerol  (cytosol)

58. Phosphatidylglycerol synthase (n-C18:1), EC 2.7.8.5
   Glycerol-3-phosphate + CDP-1,2-dioctadec-11-enoylglycerol <=> CMP + Phosphatidylglycerophosphate dioctadec-11-enoyl  (cytosol)

59. ribonucleoside-triphosphate reductase (CTP) (flavodoxin)
   CTP + flavodoxin (reduced) <=> H2O + dCTP + flavodoxin (oxidized)  (cytosol)

60. flavodoxin reductase (NADPH), EC 1.18.1.2
   NADPH + H+ + flavodoxin (oxidized) <=> NADP + flavodoxin (reduced)  (cytosol)

61. ribonucleoside-triphosphate reductase (ATP) (flavodoxin)
   ATP + flavodoxin (reduced) <=> H2O + dATP + flavodoxin (oxidized)  (cytosol)

62. rxn90003, EC 2.7.2.3
   H+ + dATP + 3-Phosphoglycerate <=> dADP + 1,3-Bisphospho-D-glycerate  (cytosol)

63. rxn90002, EC 2.7.2.3
   H+ + 3-Phosphoglycerate + dGTP <=> 1,3-Bisphospho-D-glycerate + dGDP  (cytosol)

64. mevalonate kinase (ctp), EC 2.7.1.36
   CTP + Mevalonic acid => CDP + 5-phosphomevalonate  (cytosol)

65. phosphopantothenate-cysteine ligase, EC 6.3.2.5
   CTP + L-Cysteine + 4-phosphopantothenate => Phosphate + H+ + CDP + (R)-4'-Phosphopantothenoyl-L-cysteine  (cytosol)

66. isoheptadecanoyl-phosphatidate cytidylyltransferase, EC 2.7.7.41
   CTP + 1,2-diisoheptadecanoyl-sn-glycerol 3-phosphate <=> PPi + CDP-1,2-diisoheptadecanoylglycerol  (cytosol)

67. isoheptadecanoyl-CDPdiacylglycerol:sn-glycerol-3-phosphate 3-phosphatidyltransferase, EC 2.7.8.5
   Glycerol-3-phosphate + CDP-1,2-diisoheptadecanoylglycerol => CMP + Diisoheptadecanoylphosphatidylglycerophosphate  (cytosol)

68. anteisoheptadecanoyl-phosphatidate cytidylyltransferase, EC 2.7.7.41
   CTP + 1,2-dianteisoheptadecanoyl-sn-glycerol 3-phosphate <=> PPi + CDP-1,2-dianteisoheptadecanoylglycerol  (cytosol)

69. anteisoheptadecanoyl-CDPdiacylglycerol:sn-glycerol-3-phosphate 3-phosphatidyltransferase, EC 2.7.8.5
   Glycerol-3-phosphate + CDP-1,2-dianteisoheptadecanoylglycerol => CMP + Dianteisoheptadecanoylphosphatidylglycerophosphate  (cytosol)

70. isotetradecanoyl-phosphatidate cytidylyltransferase, EC 2.7.7.41
   CTP + 1,2-diisotetradecanoyl-sn-glycerol 3-phosphate <=> PPi + CDP-1,2-diisotetradecanoylglycerol  (cytosol)

71. isotetradecanoyl-CDPdiacylglycerol:sn-glycerol-3-phosphate 3-phosphatidyltransferase, EC 2.7.8.5
   Glycerol-3-phosphate + CDP-1,2-diisotetradecanoylglycerol => CMP + Diisotetradecanoylphosphatidylglycerophosphate  (cytosol)

72. isopentadecanoyl-phosphatidate cytidylyltransferase, EC 2.7.7.41
   CTP + 1,2-diisopentadecanoyl-sn-glycerol 3-phosphate <=> PPi + CDP-1,2-diisopentadecanoylglycerol  (cytosol)

73. isopentadecanoyl-CDPdiacylglycerol:sn-glycerol-3-phosphate 3-phosphatidyltransferase, EC 2.7.8.5
   Glycerol-3-phosphate + CDP-1,2-diisopentadecanoylglycerol => CMP + Diisopentadecanoylphosphatidylglycerophosphate  (cytosol)

74. anteisopentadecanoyl-phosphatidate cytidylyltransferase, EC 2.7.7.41
   CTP + 1,2-dianteisopentadecanoyl-sn-glycerol 3-phosphate <=> PPi + CDP-1,2-dianteisopentadecanoylglycerol  (cytosol)

75. anteisopentadecanoyl-CDPdiacylglycerol:sn-glycerol-3-phosphate 3-phosphatidyltransferase, EC 2.7.8.5
   Glycerol-3-phosphate + CDP-1,2-dianteisopentadecanoylglycerol => CMP + Dianteisopentadecanoylphosphatidylglycerophosphate  (cytosol)

76. isohexadecanoyl-phosphatidate cytidylyltransferase, EC 2.7.7.41
   CTP + 1,2-diisohexadecanoyl-sn-glycerol 3-phosphate <=> PPi + CDP-1,2-diisohexadecanoylglycerol  (cytosol)

77. isohexadecanoyl-CDPdiacylglycerol:sn-glycerol-3-phosphate 3-phosphatidyltransferase, EC 2.7.8.5
   Glycerol-3-phosphate + CDP-1,2-diisohexadecanoylglycerol => CMP + Diisohexadecanoylphosphatidylglycerophosphate  (cytosol)

78. D-Mannose-6-phosphate ketol-isomerase, EC 5.3.1.8
   D-mannose-6-phosphate <=> D-fructose-6-phosphate  (cytosol)

79. Glycerophosphodiester glycerophosphohydrolase, EC 3.1.4.46
   H2O + Glycerophosphodiester => Alcohol + Glycerol-3-phosphate  (cytosol)

80. thiol-containing-reductant:hydroperoxide oxidoreductase, EC 1.11.1.15
   H2O + Alcohol + R-S-S-R => 2 RSH + ROOH  (cytosol)

81. thiol-containing-reductant:hydroperoxide oxidoreductase, EC 1.11.1.15
   2 RSH + ROOH <=> H2O + ROH + R-S-S-R  (cytosol)

82. G3POA_BS, EC 2.3.1.15
   Glycerol-3-phosphate + 0.1 Palmitoyl-CoA + 0.03 strcoa + 0.03 Myristoyl-CoA + 0.07 fa11coa + 0.17 fa12coa + 0.01 fa1coa + 0.2 fa3coa + 0.34 fa4coa + 0.05 fa6coa <=> CoA + 0.01 1ag3p_BS  (cytosol)

83. glycerol-3-phosphate O-acyltransferase, EC 2.3.1.15
   Glycerol-3-phosphate + 0.1 Palmitoyl-CoA + 0.03 strcoa + 0.03 Myristoyl-CoA + 0.07 Iso-C17:0 CoA + 0.17 Anteiso-C17:0 CoA + 0.01 Iso-C14:0 CoA + 0.2 Iso-C15:0 CoA + 0.34 Anteiso-C15:0 CoA + 0.05 Iso-C16:0 CoA <=> CoA + 0.01 1ag3p_BS  (cytosol)

84. glycerol-3-phosphate acyltransferase (C12:0), EC 2.3.1.15
   Glycerol-3-phosphate + Dodecanoyl-ACP => ACP + 1-dodecanoyl-sn-glycerol 3-phosphate  (cytosol)

85. 1-tetradec-7-enoyl-sn-glycerol 3-phosphate O-acyltransferase (n-C14:1), EC 2.3.1.51
   Tetradecenoyl-ACP + 1-tetradec-7-enoyl-sn-glycerol 3-phosphate <=> ACP + 1,2-ditetradec-7-enoyl-sn-glycerol 3-phosphate  (cytosol)

86. 1-octadec-7-enoyl-sn-glycerol 3-phosphate O-acyltransferase (n-C18:1), EC 2.3.1.51
   Octadecenoyl-ACP + 1-octadec-11-enoyl-sn-glycerol 3-phosphate <=> ACP + 1,2-dioctadec-11-enoyl-sn-glycerol 3-phosphate  (cytosol)

87. glycerol-3-phosphate acyltransferase (C14:1), EC 2.3.1.15
   Glycerol-3-phosphate + Tetradecenoyl-ACP <=> ACP + 1-tetradec-7-enoyl-sn-glycerol 3-phosphate  (cytosol)

88. glycerol-3-phosphate acyltransferase (C18:1), EC 2.3.1.15
   Glycerol-3-phosphate + Octadecenoyl-ACP <=> ACP + 1-octadec-11-enoyl-sn-glycerol 3-phosphate  (cytosol)

89. 1-tetradecanoyl-sn-glycerol 3-phosphate O-acyltransferase (n-C12:0), EC 2.3.1.51
   Dodecanoyl-ACP + 1-dodecanoyl-sn-glycerol 3-phosphate => ACP + 1,2-didodecanoyl-sn-glycerol 3-phosphate  (cytosol)

90. glycerol-3-phosphate acyltransferase (C14:0), EC 2.3.1.15
   Glycerol-3-phosphate + Myristoyl-ACP => ACP + 1-tetradecanoyl-sn-glycerol 3-phosphate  (cytosol)

91. 1-tetradecanoyl-sn-glycerol 3-phosphate O-acyltransferase (n-C14:0), EC 2.3.1.51
   Myristoyl-ACP + 1-tetradecanoyl-sn-glycerol 3-phosphate => ACP + 1,2-ditetradecanoyl-sn-glycerol 3-phosphate  (cytosol)

92. myristoyl-1-acylglycerol-3-phosphate O-acyltransferase, EC 2.3.1.51
   Myristoyl-CoA + 1-tetradecanoyl-sn-glycerol 3-phosphate => CoA + 1,2-ditetradecanoyl-sn-glycerol 3-phosphate  (cytosol)

93. glycerol-3-phosphate acyltransferase (C16:0), EC 2.3.1.15
   Glycerol-3-phosphate + Palmitoyl-ACP => ACP + 1-hexadecanoyl-sn-glycerol 3-phosphate  (cytosol)

94. 1-hexadecanoyl-sn-glycerol 3-phosphate O-acyltransferase (n-C16:0), EC 2.3.1.51
   Palmitoyl-ACP + 1-hexadecanoyl-sn-glycerol 3-phosphate => ACP + 1,2-dihexadecanoyl-sn-glycerol 3-phosphate  (cytosol)

95. palmitoyl-1-acylglycerol-3-phosphate O-acyltransferase, EC 2.3.1.51
   Palmitoyl-CoA + 1-hexadecanoyl-sn-glycerol 3-phosphate => CoA + 1,2-dihexadecanoyl-sn-glycerol 3-phosphate  (cytosol)

96. glycerol-3-phosphate acyltransferase (C16:1), EC 2.3.1.15
   Glycerol-3-phosphate + Hexadecenoyl-ACP => ACP + 1-hexadec-9-enoyl-sn-glycerol 3-phosphate  (cytosol)

97. 1-hexadec-7-enoyl-sn-glycerol 3-phosphate O-acyltransferase (n-C16:1), EC 2.3.1.51
   Hexadecenoyl-ACP + 1-hexadec-9-enoyl-sn-glycerol 3-phosphate => ACP + 1,2-dihexadec-9-enoyl-sn-glycerol 3-phosphate  (cytosol)

98. glycerol-3-phosphate acyltransferase (C18:0), EC 2.3.1.15
   Glycerol-3-phosphate + Octadecanoyl-ACP => ACP + 1-octadecanoyl-sn-glycerol 3-phosphate  (cytosol)

99. 1-octadecanoyl-sn-glycerol 3-phosphate O-acyltransferase (n-C18:0), EC 2.3.1.51
   Octadecanoyl-ACP + 1-octadecanoyl-sn-glycerol 3-phosphate => ACP + 1,2-dioctadecanoyl-sn-glycerol 3-phosphate  (cytosol)

100. stearoyl-1-acylglycerol-3-phosphate O-acyltransferase, EC 2.3.1.51
   strcoa + 1-octadecanoyl-sn-glycerol 3-phosphate => CoA + 1,2-dioctadecanoyl-sn-glycerol 3-phosphate  (cytosol)

101. palmitoyl-glycerol-3-phosphate O-acyltransferase, EC 2.3.1.15
   Glycerol-3-phosphate + Palmitoyl-CoA => CoA + 1-hexadecanoyl-sn-glycerol 3-phosphate  (cytosol)

102. myristoyl-glycerol-3-phosphate O-acyltransferase, EC 2.3.1.15
   Glycerol-3-phosphate + Myristoyl-CoA => CoA + 1-tetradecanoyl-sn-glycerol 3-phosphate  (cytosol)

103. isoheptadecanoyl-glycerol-3-phosphate O-acyltransferase, EC 2.3.1.15
   Glycerol-3-phosphate + fa11coa => CoA + 1-isoheptadecanoyl-sn-glycerol 3-phosphate  (cytosol)

104. isoheptadecanoyl-1-acylglycerol-3-phosphate O-acyltransferase, EC 2.3.1.51
   fa11coa + 1-isoheptadecanoyl-sn-glycerol 3-phosphate => CoA + 1,2-diisoheptadecanoyl-sn-glycerol 3-phosphate  (cytosol)

105. anteisoheptadecanoyl-glycerol-3-phosphate O-acyltransferase, EC 2.3.1.15
   Glycerol-3-phosphate + fa12coa => CoA + 1-anteisoheptadecanoyl-sn-glycerol 3-phosphate  (cytosol)

106. anteisoheptadecanoyl-1-acylglycerol-3-phosphate O-acyltransferase, EC 2.3.1.51
   fa12coa + 1-anteisoheptadecanoyl-sn-glycerol 3-phosphate => CoA + 1,2-dianteisoheptadecanoyl-sn-glycerol 3-phosphate  (cytosol)

107. isotetradecanoyl-glycerol-3-phosphate O-acyltransferase, EC 2.3.1.15
   Glycerol-3-phosphate + fa1coa => CoA + 1-isotetradecanoyl-sn-glycerol 3-phosphate  (cytosol)

108. isotetradecanoyl-1-acylglycerol-3-phosphate O-acyltransferase, EC 2.3.1.51
   fa1coa + 1-isotetradecanoyl-sn-glycerol 3-phosphate => CoA + 1,2-diisotetradecanoyl-sn-glycerol 3-phosphate  (cytosol)

109. isopentadecanoyl-glycerol-3-phosphate O-acyltransferase, EC 2.3.1.15
   Glycerol-3-phosphate + fa3coa => CoA + 1-isopentadecanoyl-sn-glycerol 3-phosphate  (cytosol)

110. isopentadecanoyl-1-acylglycerol-3-phosphate O-acyltransferase, EC 2.3.1.51
   fa3coa + 1-isopentadecanoyl-sn-glycerol 3-phosphate => CoA + 1,2-diisopentadecanoyl-sn-glycerol 3-phosphate  (cytosol)

111. anteisopentadecanoyl-glycerol-3-phosphate O-acyltransferase, EC 2.3.1.15
   Glycerol-3-phosphate + fa4coa => CoA + 1-anteisopentadecanoyl-sn-glycerol 3-phosphate  (cytosol)

112. anteisopentadecanoyl-1-acylglycerol-3-phosphate O-acyltransferase, EC 2.3.1.51
   fa4coa + 1-anteisopentadecanoyl-sn-glycerol 3-phosphate => CoA + 1,2-dianteisopentadecanoyl-sn-glycerol 3-phosphate  (cytosol)

113. isohexadecanoyl-glycerol-3-phosphate O-acyltransferase, EC 2.3.1.15
   Glycerol-3-phosphate + fa6coa => CoA + 1-isohexadecanoyl-sn-glycerol 3-phosphate  (cytosol)

114. isohexadecanoyl-1-acylglycerol-3-phosphate O-acyltransferase, EC 2.3.1.51
   fa6coa + 1-isohexadecanoyl-sn-glycerol 3-phosphate => CoA + 1,2-diisohexadecanoyl-sn-glycerol 3-phosphate  (cytosol)

115. Dethiobiotin:sulfur sulfurtransferase, EC 2.8.1.6
   2 S + Dethiobiotin => BIOT + H2S  (cytosol)

116. Biotin:apo-[acetyl-CoA:carbondioxide ligase (ADP-forming)] ligase, EC 6.3.4.15
   ATP + H+ + BIOT + Apo-[acetyl-CoA carboxylase] => PPi + AMP + Holo-[acetyl-CoA carboxylase]  (cytosol)

117. sn-Glycero-3-phospho-1-inositol glycerophosphohydrolase, EC 3.1.4.44, 3.1.4.46
   H2O + sn-glycero-3-Phospho-1-inositol => Glycerol-3-phosphate + L-Inositol  (cytosol)

118. S-(5-deoxy-D-ribos-5-yl)-L-homocysteine homocysteine-lyase, EC 4.4.1.21
   H2O + S-Ribosylhomocysteine => D-Ribose + Homocysteine  (cytosol)

119. N-Acyl-O-acetylneuraminate O-acetylesterase, EC 3.1.1.53
   H2O + N-Acetyl-O-acetylneuraminate => Acetate + H+ + Neu5Ac  (cytosol)

120. Pyrimidine-nucleoside:orthophosphate alpha-D-ribosyltransferase, EC 2.4.2.2
   Phosphate + N-D-Ribosylpyrimidine <=> Pyrimidine + Ribose 1-phosphate  (cytosol)

121. Purine nucleoside:orthophosphate ribosyltransferase, EC 2.4.2.1
   Phosphate + H+ + Nebularine <=> Purine + Ribose 1-phosphate  (cytosol)

122. (R)-10-Hydroxystearate 10-hydro-lyase, EC 4.2.1.53
   H2O + Oleate => (R)-10-Hydroxystearate  (cytosol)

123. dTDPglucose 4-epimerase, EC 5.1.3.2
   dTDPglucose <=> dTDP-galactose  (cytosol)

124. 2-Acetolactate methylmutase, EC 5.4.99.3, 1.1.1.86
   2-Oxo-3-hydroxyisovalerate => ALCTT  (cytosol)

125. 3'-Ribonucleotide phosphohydrolase, EC 3.1.3.6
   H2O + 3'-Ribonucleotide => Phosphate + H+ + Ribonucleoside  (cytosol)

126. Nucleoside-2',3'-cyclic-phosphate 3'-nucleotidohydrolase, EC 3.1.4.16
   H2O + 2',3'-Cyclic nucleotide => Nucleoside 3'-phosphate  (cytosol)

127. S-Adenosyl-L-methionine:uroporphyrin-III C-methyltransferase, EC 2.1.1.107
   2 S-Adenosyl-L-methionine + 2 H+ + Uroporphyrin III <=> 2 S-Adenosyl-homocysteine + Sirohydrochlorin  (cytosol)

128. uroporphyrinogen methyltransferase, EC 2.1.1.107
   2 S-Adenosyl-L-methionine + UroporphyrinogenIII <=> 2 S-Adenosyl-homocysteine + 4 H+ + Sirohydrochlorin  (cytosol)

129. sirohydrochlorin ferrochelatase
   Fe2+ + Sirohydrochlorin <=> 2 H+ + Siroheme  (cytosol)

130. Digalactosylceramide galactohydrolase, EC 3.2.1.22
   H2O + Digalactosylceramide => Galactose + Cerebroside  (cytosol)

131. N-Acetylmuramoyl-Ala amidohydrolase, EC 3.5.1.28
   H2O + N-Acetylmuramoyl-Ala <=> L-Alanine + N-Acetyl-D-muramoate  (cytosol)

132. N-Acetylmuramoyl-Ala amidohydrolase, EC 3.5.1.28
   H2O + N-Acetylmuramoyl-Ala <=> L-Alanine + N-Acetylmuramate  (cytosol)

133. Trihexosylceramide N-acetylhexosaminohydrolase, EC 3.2.1.52
   H2O + Globoside => N-Acetyl-D-chondrosamine + Trihexosylceramide  (cytosol)

134. 3-Phospho-D-erythronate hydro-lyase, EC 4.2.1.11
   3-Phospho-D-erythronate <=> H2O + Phosphoenol-4-deoxy-3-tetrulosonate  (cytosol)

135. (S)-4-Amino-5-oxopentanoate:NADP+ 5-oxidoreductase, EC 1.2.1.41
   NADP + Phosphate + L-Glutamate1-semialdehyde <=> NADPH + L-Glutamyl 1-phosphate  (cytosol)

136. Glycodeoxycholate amidohydrolase, EC 3.5.1.24
   H2O + Glycodeoxycholate <=> Glycine + Deoxycholate  (cytosol)

137. Taurodeoxycholate amidohydrolase, EC 3.5.1.24
   H2O + Taurodeoxycholate <=> Taurine + Deoxycholate  (cytosol)

138. ATP:L-methione S-adenosyltransferase, EC 2.5.1.6
   H2O + ATP + Selenomethionine <=> Phosphate + PPi + Se-Adenosylselenomethionine  (cytosol)

139. dTDP-6-deoxy-L-mannose:NADP+ 4-oxidoreductase, EC 1.1.1.133
   NADPH + H+ + GDP-4-oxo-L-rhamnose => NADP + GDP-L-rhamnose  (cytosol)

140. rxn03282, EC 1.1.1.1
   NAD + 5beta-Cholestane-3alpha,7alpha,26-triol <=> NADH + H+ + 3alpha,7alpha-Dihydroxy-5beta-cholestan-26-al  (cytosol)

141. Selenocystathionine Lysteine-lyase (deaminating), EC 4.4.1.1
   H2O + Selenocystathionine <=> NH3 + 2-Oxobutyrate + Selenocysteine  (cytosol)

142. Bilirubin beta-diglucuronide glucuronosohydrolase, EC 3.2.1.31
   2 H2O + 4 H+ + Bilirubin-bisglucuronoside => 2 Glucuronate + D-Urobilinogen  (cytosol)

143. Bilirubin beta-diglucuronide glucuronosohydrolase, EC 1.-.-.-, 3.2.1.31
   2 H2O + 6 H+ + Bilirubin-bisglucuronoside + Donor <=> 2 Glucuronate + D-Urobilinogen + Oxidized donor  (cytosol)

144. Undecaprenyl-diphospho-N-acetylmuramoyl-(N-acetylglucosamine)-, EC 6.3.1.2
   ATP + NH3 + Undecaprenyl-diphospho-N-acetylmuramoyl--N-acetylglucosamine-L-ala-D-glu-meso-2-6-diaminopimeloyl-D-ala-D-ala => ADP + Phosphate + H+ + Undecaprenyl-diphospho-N-acetylmuramoyl-(N-acetylglucosamine)-L-alanyl-D-glutaminyl-meso-2,6-diaminopimeloyl-D-alanyl-D-alanine  (cytosol)

145. Acylneuraminyl hydrolase, EC 3.2.1.18
   H2O + GQ1 => Neu5Ac + GT1b  (cytosol)

146. rxn03467, EC 3.2.1.18
   H2O + GT1b => Neu5Ac + GD1b  (cytosol)

147. rxn03548, EC 1.1.1.1
   trans-3-Chloro-2-propene-1-ol => 2 H+ + 3-Chloroallyl aldehyde  (cytosol)

148. rxn03549, EC 1.1.1.1
   cis-3-Chloro-2-propene-1-ol => 2 H+ + 3-Chloroallyl aldehyde  (cytosol)

149. 2-Hydroxy-5-methyl-cis,cis-muconic semialdehyde formylhydrolase, EC 3.7.1.9
   H2O + 2-Hydroxy-5-methyl-cis,cis-muconic semialdehyde => Formate + H+ + 2-Oxohex-trans-4-enoate  (cytosol)

150. Formyl-L-methionyl peptide amidohydrolase, EC 3.5.1.88
   H2O + Formyl-L-methionyl peptide <=> Formate + H+ + Methionyl peptide  (cytosol)

151. trans-hexaprenyltranstransferase, EC 2.5.1.30
   Isopentenyldiphosphate + all-trans-Hexaprenyl diphosphate => PPi + all-trans-Heptaprenyl diphosphate  (cytosol)

152. rxn12008, EC 2.5.1.-
   Isopentenyldiphosphate + all-trans-Heptaprenyl diphosphate => PPi + Farnesylfarnesylgeraniol  (cytosol)

153. (E)-octaprenyl-diphosphate:isopentenyl-diphosphate, EC 2.5.1.11
   Isopentenyldiphosphate + Farnesylfarnesylgeraniol => PPi + Solanesyl diphosphate  (cytosol)

154. (E)-nonaprenyl-diphosphate:isopentenyl-diphosphatenonaprenyltranstransferase, EC 2.5.1.-
   Isopentenyldiphosphate + Solanesyl diphosphate => PPi + all trans Decaprenyl diphosphate  (cytosol)

155. di-trans,poly-cis-decaprenyl-diphosphate:isopentenyl-diphosphate, EC 2.5.1.31
   Isopentenyldiphosphate + all trans Decaprenyl diphosphate => PPi + Bactoprenyl diphosphate  (cytosol)

156. murein polymerizing transglycosylase 2 (three linked units)
   Undecaprenyl-diphospho-N-acetylmuramoyl--N-acetylglucosamine-L-ala-D-glu-meso-2-6-diaminopimeloyl-D-ala-D-ala + two linked disacharide pentapeptide murein units (uncrosslinked, middle of chain) <=> Bactoprenyl diphosphate + three linked disacharide pentapeptide murein units (uncrosslinked, middle of chain)  (cytosol)

157. murein crosslinking transpeptidase 1A:(A2pm->D-ala) (periplasm)
   three linked disacharide pentapeptide murein units (uncrosslinked, middle of chain) <=> 2 D-Alanine + three disacharide linked murein units (pentapeptide crosslinked tetrapeptide (A2pm->D-ala) tetrapeptide corsslinked tetrapeptide (A2pm->D-ala)) (middle of chain)  (cytosol)

158. murein D,D-carboxypeptidase (murein5px4p) (periplasm), EC 3.4.16.4
   H2O + two disacharide linked murein units, pentapeptide crosslinked tetrapeptide (A2pm->D-ala) (middle of chain) <=> D-Alanine + two disacharide linked murein units, tetrapeptide corsslinked tetrapeptide (A2pm->D-ala) (middle of chain)  (cytosol)

159. murein D,D-carboxypeptidase (murein5px4px4p) (periplasm), EC 3.4.16.4
   H2O + three disacharide linked murein units (pentapeptide crosslinked tetrapeptide (A2pm->D-ala) tetrapeptide corsslinked tetrapeptide (A2pm->D-ala)) (middle of chain) <=> D-Alanine + three disacharide linked murein units (tetrapeptide crosslinked tetrapeptide (A2pm->D-ala) & tetrapeptide corsslinked tetrapeptide (A2pm->D-ala)) (middle of chain)  (cytosol)